Isopentenyl diphosphate biosynthesis via DXP pathway in Gluconobacter roseus NBRC 3990

Class: Isoprenoid biosynthesis. Proteins placed by automatic annotation (unreviewed entries).

Sub-pathway: isopentenyl diphosphate from 1-deoxy-D-xylulose 5-phosphate
Step 1 of 6: 1-deoxy-D-xylulose-5-phosphate reductoisomerase (EC 1.1.1.267). Genes: dxr (GRO01_05170, A0A4Y3M6L3)
  2-C-methyl-D-erythritol 4-phosphate + NADP(+) = 1-deoxy-D-xylulose 5-phosphate + NADPH + H(+) [RHEA:13717]
Step 3 of 6: 4-(cytidine 5'-diphospho)-2-C-methyl-D-erythritol kinase (EC 2.7.1.148). Genes: ispE (GRO01_02590, A0A4Y3M269)
  4-CDP-2-C-methyl-D-erythritol + ATP = 4-CDP-2-C-methyl-D-erythritol 2-phosphate + ADP + H(+) [RHEA:18437]
Step 4 of 6: 2-C-methyl-D-erythritol 2,4-cyclodiphosphate synthase (EC 4.6.1.12); 2-C-methyl-D-erythritol 4-phosphate cytidylyltransferase (EC 2.7.7.60). Genes: ispDF (GRO01_03610, A0A4Y3M2D2)
  4-CDP-2-C-methyl-D-erythritol 2-phosphate = 2-C-methyl-D-erythritol 2,4-cyclic diphosphate + CMP [RHEA:23864]
  2-C-methyl-D-erythritol 4-phosphate + CTP + H(+) = 4-CDP-2-C-methyl-D-erythritol + diphosphate [RHEA:13429]
Step 5 of 6: (E)-4-hydroxy-3-methylbut-2-enyl-diphosphate synthase (flavodoxin) (EC 1.17.7.3). Genes: ispG (GRO01_13020, A0A4Y3M704)
  (2E)-4-hydroxy-3-methylbut-2-enyl diphosphate + oxidized [flavodoxin] + H2O + 2 H(+) = 2-C-methyl-D-erythritol 2,4-cyclic diphosphate + reduced [flavodoxin] [RHEA:43604]
Step 6 of 6: 4-hydroxy-3-methylbut-2-enyl diphosphate reductase (EC 1.17.7.4). Genes: ispH1 (GRO01_14460, A0A4Y3M3J9)
  dimethylallyl diphosphate + 2 oxidized [2Fe-2S]-[ferredoxin] + H2O = (2E)-4-hydroxy-3-methylbut-2-enyl diphosphate + 2 reduced [2Fe-2S]-[ferredoxin] + 2 H(+) [RHEA:24825]
  isopentenyl diphosphate + 2 oxidized [2Fe-2S]-[ferredoxin] + H2O = (2E)-4-hydroxy-3-methylbut-2-enyl diphosphate + 2 reduced [2Fe-2S]-[ferredoxin] + 2 H(+) [RHEA:24488]
